Organism: Nakamurella antarctica. Proteins placed by automatic annotation (unreviewed entries).

Sub-pathway: L-leucine from 3-methyl-2-oxobutanoate
Step 1 of 4: 2-isopropylmalate synthase (EC 2.3.3.13). Genes: leuA (EH165_02055, A0A3G8ZTK0)
  3-methyl-2-oxobutanoate + acetyl-CoA + H2O = (2S)-2-isopropylmalate + CoA + H(+) [RHEA:21524]
Step 2 of 4: 3-isopropylmalate dehydratase (EC 4.2.1.33). Genes: leuD (EH165_10310, A0A3G8ZQL6), leuC (EH165_10315, A0A3G8ZXV4)
  (2R,3S)-3-isopropylmalate = (2S)-2-isopropylmalate [RHEA:32287]
Step 3 of 4: 3-isopropylmalate dehydrogenase (EC 1.1.1.85). Genes: leuB (EH165_10350, A0A3G8ZWS3)
  (2R,3S)-3-isopropylmalate + NAD(+) = 4-methyl-2-oxopentanoate + CO2 + NADH [RHEA:32271]
Step 4 of 4: branched-chain-amino-acid transaminase (EC 2.6.1.42). Genes: EH165_09100 (A0A3G8ZM15)
  L-leucine + 2-oxoglutarate = 4-methyl-2-oxopentanoate + L-glutamate [RHEA:18321]
  L-valine + 2-oxoglutarate = 3-methyl-2-oxobutanoate + L-glutamate [RHEA:24813]
  L-isoleucine + 2-oxoglutarate = (S)-3-methyl-2-oxopentanoate + L-glutamate [RHEA:24801]

Pathway: L-leucine biosynthesis (amino-acid biosynthesis) in Nakamurella antarctica.
